# Cell cycle organisation > cytokinesis > phragmoplast disassembly > Katanin ATP-dependent microtubule severing complex > regulatory component

Organism: Quercus lobata
Source: MapMan bin assignment (PLAZA 5.0)

Genes assigned to this bin (2):
- LOC115988618 (Transducin/WD40 repeat-like superfamily protein)
- LOC115966021 (Transducin/WD40 repeat-like superfamily protein)

Identifier: 13.4.4.2.2
Parent bin: Cell cycle organisation > cytokinesis > phragmoplast disassembly > Katanin ATP-dependent microtubule severing complex
